tRNA modification in Vogesella XCS3

Genome GCF_020616155.1 (Betaproteobacteria); 41 of 67 orthologous groups present.

- DusA, tRNA-dihydrouridine synthase (COG0042; EC 1.3.1.91): LCH97_RS03825 (WP_227303484.1, 320 aa), LCH97_RS11775 (WP_227301855.1, 343 aa), LCH97_RS15360 (WP_255619240.1, 311 aa)
  (1) 5,6-dihydrouridine(20) in tRNA + NADP(+) = uridine(20) in tRNA + NADPH + H(+). (2) 5,6-dihydrouridine(20) in tRNA + NAD(+) = uridine(20) in tRNA + NADH + H(+)
- MiaA, tRNA A37 N6-isopentenylltransferase MiaA (COG0324; EC 2.5.1.75): LCH97_RS07435 (WP_227304601.1, 314 aa)
  adenosine(37) in tRNA + dimethylallyl diphosphate = N(6)-dimethylallyladenosine(37) in tRNA + diphosphate
- MiaB, tRNA A37 methylthiotransferase MiaB (COG0621; EC 2.8.4.3): LCH97_RS05845 (WP_227304020.1, 439 aa), LCH97_RS10535 (WP_227301679.1, 444 aa)
  N(6)-dimethylallyladenosine(37) in tRNA + (sulfur carrier)-SH + AH2 + 2 S-adenosyl-L-methionine = 2-methylsulfanyl-N(6)-dimethylallyladenosine(37) in tRNA + (sulfur carrier)-H + 5'-deoxyadenosine + L-methionine + A + S-adenosyl-L-homocysteine + 2 H(+)
- TsaB, tRNA A37 threonylcarbamoyladenosine modification protein TsaB (COG1214): LCH97_RS07950 (WP_227304859.1, 212 aa)
- TsaC, tRNA A37 threonylcarbamoyladenosine synthetase subunit TsaC/SUA5/YrdC (COG0009; EC 2.7.7.87): LCH97_RS11745 (WP_227301851.1, 191 aa), LCH97_RS17090 (WP_227302693.1, 206 aa)
  L-threonine + hydrogencarbonate + ATP = L-threonylcarbamoyladenylate + diphosphate + H2O
- TsaD, tRNA A37 threonylcarbamoyltransferase TsaD (COG0533; EC 2.3.1.234): LCH97_RS05825 (WP_227304014.1, 341 aa)
  L-threonylcarbamoyladenylate + adenosine(37) in tRNA = N(6)-L-threonylcarbamoyladenosine(37) in tRNA + AMP + H(+)
- TsaE, tRNA A37 threonylcarbamoyladenosine biosynthesis protein TsaE (COG0802): LCH97_RS09655 (WP_227301541.1, 163 aa)
- TcdA, tRNA A37 threonylcarbamoyladenosine dehydratase (COG1179): LCH97_RS14310 (WP_227302280.1, 258 aa)
- Trm11, tRNA G10 N-methylase Trm11 (COG1041; EC 2.1.1.214): LCH97_RS17855 (WP_227305659.1, 1854 aa)
  guanosine(10) in tRNA + S-adenosyl-L-methionine = N(2)-methylguanosine(10) in tRNA + S-adenosyl-L-homocysteine + H(+)
- TrmB, tRNA G46 N7-methylase TrmB (COG0220; EC 2.1.1.33): LCH97_RS16845 (WP_017510263.1, 226 aa)
  guanosine(46) in tRNA + S-adenosyl-L-methionine = N(7)-methylguanosine(46) in tRNA + S-adenosyl-L-homocysteine
- TrmD, tRNA G37 N-methylase TrmD (COG0336; EC 2.1.1.228): LCH97_RS15865 (WP_227302519.1, 256 aa)
  guanosine(37) in tRNA + S-adenosyl-L-methionine = N(1)-methylguanosine(37) in tRNA + S-adenosyl-L-homocysteine + H(+)
- MnmA, tRNA U34 2-thiouridine synthase MnmA/TrmU, contains the PP-loop ATPase domain (COG0482; EC 2.8.1.13): LCH97_RS07495 (WP_255619332.1, 348 aa)
  S-sulfanyl-L-cysteinyl-[protein] + uridine(34) in tRNA + AH2 + ATP = 2-thiouridine(34) in tRNA + L-cysteinyl-[protein] + A + AMP + diphosphate + H(+)
- MnmC, tRNA U34 5-methylaminomethyl-2-thiouridine-forming methyltransferase MnmC (COG4121; EC 2.1.1.61): LCH97_RS05665 (WP_227303959.1, 665 aa)
  5-aminomethyl-2-thiouridine(34) in tRNA + S-adenosyl-L-methionine = 5-methylaminomethyl-2-thiouridine(34) in tRNA + S-adenosyl-L-homocysteine + H(+)
- MnmE, tRNA U34 5-carboxymethylaminomethyl modifying GTPase MnmE/TrmE (COG0486): LCH97_RS12220 (WP_227301926.1, 450 aa)
- MnmG, tRNA U34 5-carboxymethylaminomethyl modifying enzyme MnmG/GidA (COG0445): LCH97_RS14160 (WP_227302262.1, 630 aa)
- PcnB, tRNA nucleotidyltransferase/poly(A) polymerase (COG0617; EC 2.7.7.72): LCH97_RS04675 (WP_227305265.1, 408 aa), LCH97_RS05985 (WP_227304042.1, 454 aa)
  a tRNA precursor + 2 CTP + ATP = a tRNA with a 3' CCA end + 3 diphosphate
- QueA, S-adenosylmethionine:tRNA-ribosyltransferase-isomerase (queuine synthetase) (COG0809; EC 2.4.99.17): LCH97_RS09305 (WP_227301489.1, 341 aa)
  7-aminomethyl-7-carbaguanosine(34) in tRNA + S-adenosyl-L-methionine = epoxyqueuosine(34) in tRNA + adenine + L-methionine + 2 H(+)
- QueC, 7-cyano-7-deazaguanine synthase (queuosine biosynthesis) (COG0603; EC 6.3.4.20): LCH97_RS17535 (WP_227302759.1, 231 aa)
  7-carboxy-7-carbaguanine + NH4(+) + 2 ATP = 7-cyano-7-carbaguanine + 2 AMP + 2 diphosphate + 2 H(+)
- QueD, 6-pyruvoyl-tetrahydropterin synthase (COG0720; EC 4.1.2.50): LCH97_RS18810 (WP_304956733.1, 90 aa)
  7,8-dihydroneopterin 3'-triphosphate + H2O = 6-carboxy-5,6,7,8-tetrahydropterin + triphosphate + acetaldehyde + 2 H(+)
- QueE, 7-carboxy-7-deazaguanine synthase NrdG/QueE (COG0602; EC:4.3.99.3): LCH97_RS17520 (WP_227302758.1, 213 aa)
  6-carboxy-5,6,7,8-tetrahydropterin + H(+) = 7-carboxy-7-carbaguanine + NH4(+)
- QueFC, NADPH-dependent 7-cyano-7-deazaguanine reductase QueF, C-terminal domain (COG0780; EC 1.7.1.13): LCH97_RS09050 (WP_227301449.1, 279 aa)
  7-aminomethyl-7-carbaguanine + 2 NADP(+) = 7-cyano-7-carbaguanine + 2 NADPH + 3 H(+)
- QueG, Epoxyqueuosine reductase QueG (queuosine biosynthesis) (COG1600; EC 1.17.99.6): LCH97_RS09650 (WP_227301540.1, 349 aa)
  epoxyqueuosine(34) in tRNA + AH2 = queuosine(34) in tRNA + A + H2O
- SpoU, tRNA G18 (ribose-2'-O)-methylase SpoU (COG0566; EC 2.1.1.34): LCH97_RS00235 (WP_227302845.1, 248 aa), LCH97_RS05060 (WP_227303761.1, 263 aa)
  guanosine(18) in tRNA + S-adenosyl-L-methionine = 2'-O-methylguanosine(18) in tRNA + S-adenosyl-L-homocysteine + H(+)
- TadA, tRNA(Arg) A34 adenosine deaminase TadA (COG0590; EC 3.5.4.33): LCH97_RS08525 (WP_227305094.1, 242 aa)
  adenosine(34) in tRNA + H2O + H(+) = inosine(34) in tRNA + NH4(+)
- RluF, tRNA(Tyr)-35 pseudouridylate synthase RluF (COG1187): LCH97_RS05760 (WP_227303988.1, 243 aa), LCH97_RS11065 (WP_227301734.1, 245 aa), LCH97_RS13610 (WP_227302161.1, 239 aa), LCH97_RS15915 (WP_227302527.1, 225 aa), LCH97_RS17125 (WP_227302698.1, 422 aa)
- Tgt, Queuine/archaeosine tRNA-ribosyltransferase (COG0343; EC 2.4.2.29): LCH97_RS08145 (WP_227304926.1, 371 aa)
  7-aminomethyl-7-carbaguanine + guanosine(34) in tRNA = 7-aminomethyl-7-carbaguanosine(34) in tRNA + guanine
- TilS, tRNA(Ile)-lysidine synthase TilS/MesJ or tRNA-C32 2-thiocytidine synthase TtcA (COG0037; EC 6.3.4.19;EC 2.8.1.-): LCH97_RS03240 (WP_227303364.1, 439 aa), LCH97_RS14385 (WP_227302291.1, 330 aa)
  cytidine(34) in tRNA(Ile2) + L-lysine + ATP = lysidine(34) in tRNA(Ile2) + AMP + diphosphate + H(+)
- Trm4, tRNA-C34 or C48 C5-methylase Trm4/Trm9 (COG0144; EC:2.1.1.229;EC 2.1.1.-): LCH97_RS00355 (WP_227302862.1, 417 aa), LCH97_RS10305 (WP_227301638.1, 416 aa)
  5-(carboxymethyl)uridine(34) in tRNA + S-adenosyl-L-methionine = 5-(2-methoxy-2-oxoethyl)uridine(34) in tRNA + S-adenosyl-L-homocysteine
- Trm7, tRNA-C32/G34 (ribose-2'-O)-methylase Trm7 (COG0293; EC 2.1.1.205): LCH97_RS09530 (WP_147682586.1, 205 aa)
  cytidine(32)/guanosine(34) in tRNA + 2 S-adenosyl-L-methionine = 2'-O-methylcytidine(32)/2'-O-methylguanosine(34) in tRNA + 2 S-adenosyl-L-homocysteine + 2 H(+)
- TrmA, tRNA/tmRNA/rRNA uracil-C5-methylase, TrmA/RlmC/RlmD family (COG2265; EC 2.1.1.35;EC 2.1.1.189;EC 2.1.1.190): LCH97_RS06960 (WP_227304362.1, 531 aa)
  uridine(54) in tRNA + S-adenosyl-L-methionine = 5-methyluridine(54) in tRNA + S-adenosyl-L-homocysteine + H(+); uridine(747) in 23S rRNA + S-adenosyl-L-methionine = 5-methyluridine(747) in 23S rRNA + S-adenosyl-L-homocysteine + H(+); uridine(1939) in 23S rRNA + S-adenosyl-L-methionine = 5-methyluridine(1939) in 23S rRNA + S-adenosyl-L-homocysteine + H(+)
- TrmJ, tRNA-C32,U32 (ribose-2'-O)-methylase TrmJ or a related methyltransferase (COG0565; EC 2.1.1.200): LCH97_RS16875 (WP_227302660.1, 257 aa)
  (1) cytidine(32) in tRNA + S-adenosyl-L-methionine = 2'-O-methylcytidine(32) in tRNA + S-adenosyl-L-homocysteine + H(+). (2) uridine(32) in tRNA + S-adenosyl-L-methionine = 2'-O-methyluridine(32) in tRNA + S-adenosyl-L-homocysteine + H(+)
- Dcm, tRNA-C38 C5-methylase DNMT2/TRDMT1 (COG0270; EC 2.1.1.204): LCH97_RS18580 (WP_227305599.1, 388 aa), LCH97_RS18615 (WP_227305611.1, 470 aa)
  cytidine(38) in tRNA + S-adenosyl-L-methionine = 5-methylcytidine(38) in tRNA + S-adenosyl-L-homocysteine + H(+)
- CmoM, tRNA-U34 5-carboxymethoxyuridine methylase CmoM (COG2227; EC:2.1.1.-): LCH97_RS01950 (WP_227303124.1, 271 aa), LCH97_RS06950 (WP_227304356.1, 225 aa), LCH97_RS08520 (WP_227305091.1, 232 aa)
- TapT, tRNA-U47 aminocarboxypropyltransferase TapT (COG1187; EC:2.5.1.25): LCH97_RS05760 (WP_227303988.1, 243 aa), LCH97_RS11065 (WP_227301734.1, 245 aa), LCH97_RS13610 (WP_227302161.1, 239 aa), LCH97_RS15915 (WP_227302527.1, 225 aa), LCH97_RS17125 (WP_227302698.1, 422 aa)
  a uridine in tRNA + S-adenosyl-L-methionine = a 3-[(3S)-3-amino-3-carboxypropyl]uridine in tRNA + S-methyl-5'-thioadenosine + H(+)
- TrmL, tRNA(Leu) C34 or U34 (ribose-2'-O)-methylase TrmL, contains SPOUT domain (COG0219; EC 2.1.1.207): LCH97_RS11470 (WP_026107703.1, 154 aa)
  (1) cytidine(34) in tRNA + S-adenosyl-L-methionine = 2'-O-methylcytidine(34) in tRNA + S-adenosyl-L-homocysteine + H(+). (2) 5-carboxymethylaminomethyluridine(34) in tRNA(Leu) + S-adenosyl-L-methionine = 5-carboxymethylaminomethyl-2'-O-methyluridine(34) in tRNA(Leu) + S-adenosyl-L-homocysteine + H(+)
- TrmN6, tRNA1(Val) A37 N6-methylase TrmN6 (COG4123; EC 2.1.1.223): LCH97_RS05070 (WP_227303765.1, 248 aa)
  adenosine(37) in tRNA1(Val) + S-adenosyl-L-methionine = N(6)-methyladenosine(37) in tRNA1(Val) + S-adenosyl-L-homocysteine + H(+)
- TrmO, tRNA (Thr-GGU) A37 N6-methylase (COG1720; EC 2.1.1.-): LCH97_RS14150 (WP_227302260.1, 233 aa)
- TrmR, tRNA 5-hydroxyU34 O-methylase TrmR/YrrM (COG4122; EC 2.1.1.-): LCH97_RS05235 (WP_227303812.1, 196 aa), LCH97_RS10465 (WP_227301666.1, 221 aa)
- Trm14, tRNA-G6 N2-methylase Trm14 (COG0116; EC 2.1.1.256): LCH97_RS15725 (WP_227302498.1, 1024 aa)
  guanosine(6) in tRNA + S-adenosyl-L-methionine = N(2)-methylguanosine(6) in tRNA + S-adenosyl-L-homocysteine + H(+)
- TruA, tRNA-U38,U39,U40 pseudouridine synthase TruA (COG0101; EC 5.4.99.12): LCH97_RS02315 (WP_227303192.1, 262 aa)
  uridine(38/39/40) in tRNA = pseudouridine(38/39/40) in tRNA
- TruB, tRNA-U55 pseudouridine synthase TruB (COG0130; EC 5.4.99.25): LCH97_RS01290 (WP_227303005.1, 307 aa)
  uridine(55) in tRNA = pseudouridine(55) in tRNA
Not found in this genome: MiaE (COG4445), Bud32 (COG3642), Pcc1 (COG2892), CCA1 (COG1746), Cgi121 (COG1617), Gcd14 (COG2519), Pus10 (COG1258), SEN2 (COG1676), SelU (COG2603), Tan1 (COG1818), Thg1 (COG4021), TiaS (COG1571), TmcA (COG1444), TmcAL (COG1323), Trl1 (COG5324), Trm5 (COG2520), TrmFO (COG1206), CmoB (COG0500), TrmK (COG2384), TrmY (COG1901), Trm1 (COG1867), Trm10 (COG2419), TruD (COG0585), Tyw1 (COG0731), Tyw3 (COG1590),  (COG2117)
